Organism: Streptomyces roseus. Proteins placed by automatic annotation (unreviewed entries).

Sub-pathway: 2-hydroxy-3-oxobutyl phosphate from D-ribulose 5-phosphate
Step 1 of 1: 3,4-dihydroxy-2-butanone-4-phosphate synthase (EC 4.1.99.12); GTP cyclohydrolase II (EC 3.5.4.25). Genes: ribBA (ACS04_06180, A0A0J7AN92)
  D-ribulose 5-phosphate = (2S)-2-hydroxy-3-oxobutyl phosphate + formate + H(+) [RHEA:18457]
  GTP + 4 H2O = 2,5-diamino-6-hydroxy-4-(5-phosphoribosylamino)-pyrimidine + formate + 2 phosphate + 3 H(+) [RHEA:23704]

Sub-pathway: 5-amino-6-(D-ribitylamino)uracil from GTP
Step 1 of 4: GTP cyclohydrolase II (EC 3.5.4.25). Genes: ribA (ACS04_29980, A0A0J6XGV4), ACS04_16805 (A0A0J7AHX6)
  GTP + 4 H2O = 2,5-diamino-6-hydroxy-4-(5-phosphoribosylamino)-pyrimidine + formate + 2 phosphate + 3 H(+) [RHEA:23704]
Step 2 of 4: diaminohydroxyphosphoribosylaminopyrimidine deaminase (EC 3.5.4.26); 5-amino-6-(5-phosphoribosylamino)uracil reductase (EC 1.1.1.193). Genes: ACS04_06165 (A0A0J6XRD2)
  2,5-diamino-6-hydroxy-4-(5-phosphoribosylamino)-pyrimidine + H2O + H(+) = 5-amino-6-(5-phospho-D-ribosylamino)uracil + NH4(+) [RHEA:21868]
  5-amino-6-(5-phospho-D-ribitylamino)uracil + NADP(+) = 5-amino-6-(5-phospho-D-ribosylamino)uracil + NADPH + H(+) [RHEA:17845]

Sub-pathway: riboflavin from 2-hydroxy-3-oxobutyl phosphate and 5-amino-6-(D-ribitylamino)uracil
Step 1 of 2: 6,7-dimethyl-8-ribityllumazine synthase (EC 2.5.1.78). Genes: ribH (ACS04_06185, A0A0J6XWN8)
  (2S)-2-hydroxy-3-oxobutyl phosphate + 5-amino-6-(D-ribitylamino)uracil = 6,7-dimethyl-8-(1-D-ribityl)lumazine + phosphate + 2 H2O + H(+) [RHEA:26152]

Pathway: riboflavin biosynthesis (cofactor biosynthesis) in Streptomyces roseus.
